Phospholipid metabolism in Desulfofundulus thermobenzoicus

Class: Lipid metabolism. Proteins placed by automatic annotation (unreviewed entries).

Member: acyl phosphate:glycerol-3-phosphate acyltransferase (EC 2.3.1.275). Genes: plsY (GFC01_04765, A0A6N7IPQ6)
  an acyl phosphate + sn-glycerol 3-phosphate = a 1-acyl-sn-glycero-3-phosphate + phosphate [RHEA:34075]
Member: phosphate acyltransferase (EC 2.3.1.274). Genes: plsX (GFC01_05580, A0A6N7IP62)
  a fatty acyl-[ACP] + phosphate = an acyl phosphate + holo-[ACP] [RHEA:42292]
